# Zmynd12
Organism: Mus musculus (translated from human by orthology)
Identifier: A2BGJ5
Protein name: Zinc finger MYND domain-containing protein 12

Regulation collected from pathway and interaction resources:
1. Hif1a (Hypoxia-inducible factor 1-alpha) regulates transcription of Zmynd12 [HTRIdb; PMID 19828020]